AGORA2 Intestinimonas butyriciproducens AF211: Pyruvate metabolism
Organism: Intestinimonas butyriciproducens AF211
13 reactions and 24 genes.
Reactions are grouped by the subsystem they have in other AGORA2 strains.

1. aldehyde dehydrogenase (aminoacetaldehyde, nad[c]) (AACGLYDH), EC 1.2.1.3
   Aminoacetaldehyde + Water + Nicotinamide adenine dinucleotide <=> Glycine + 2 proton + Nicotinamide adenine dinucleotide - reduced  (cytoplasm)
   Genes: IB211_RS13585

2. acetaldehyde dehydrogenase (acetylating) (ACALD), EC 1.2.1.10
   Acetaldehyde + Coenzyme A + Nicotinamide adenine dinucleotide <=> Acetyl-CoA + proton + Nicotinamide adenine dinucleotide - reduced  (cytoplasm)
   Genes: IB211_RS12450 or IB211_RS12475

3. Acetyl-CoA:carbon-dioxide ligase (ADP-forming) (ACCOACL), EC 6.4.1.2
   Acetyl-CoA + Carboxybiotin-carboxyl-carrier protein => Holocarboxylase (biotin covalent bound to Lys residue of apoC) + Malonyl-CoA  (cytoplasm)
   Genes: (IB211_RS10965 or IB211_RS02755) and (IB211_RS10960 or IB211_RS02755)

4. Pyruvate-flavodoxin oxidoreductase (EC 1.2.7.-) (POR4), EC 1.2.7.1
   Acetyl-CoA + Carbon dioxide + Reduced ferredoxin <=> Coenzyme A + Oxidized ferredoxin + proton + Pyruvate  (cytoplasm)
   Genes: IB211_RS01505 or IB211_RS01490 or IB211_RS01495 or IB211_RS01500 or IB211_RS01570

5. phosphotransacetylase (PTAr), EC 2.3.1.8
   Acetyl-CoA + hydrogenphosphate <=> Acetyl phosphate + Coenzyme A  (cytoplasm)
   Genes: IB211_RS15605 or IB211_RS00990

6. acetate kinase (ACKr), EC 2.7.2.1
   Acetate + ATP <=> Acetyl phosphate + ADP  (cytoplasm)
   Genes: IB211_RS04905

7. alcohol dehydrogenase (glycerol) (ALCD19), EC 1.1.1.1
   D-Glyceraldehyde + proton + Nicotinamide adenine dinucleotide - reduced <=> Glycerol + Nicotinamide adenine dinucleotide  (cytoplasm)
   Genes: IB211_RS12475 or IB211_RS11165 or IB211_RS09510

8. alcohol dehydrogenase (butanol) (ALCD4), EC 1.1.1.-
   butanol + Nicotinamide adenine dinucleotide <=> Butanal + proton + Nicotinamide adenine dinucleotide - reduced  (cytoplasm)
   Genes: (IB211_RS12915 or IB211_RS02390 or IB211_RS06580) and unknown gene

9. Lactaldehyde Dehydrogenase (LCADi), EC 1.2.1.22
   Water + (S)-lactaldehyde + Nicotinamide adenine dinucleotide => 2 proton + L-lactate + Nicotinamide adenine dinucleotide - reduced  (cytoplasm)
   Genes: IB211_RS10745

10. Malic Enzyme (NADP) (ME2), EC 1.1.1.40
   L-malate + Nicotinamide adenine dinucleotide phosphate => Carbon dioxide + Nicotinamide adenine dinucleotide phosphate - reduced + Pyruvate  (cytoplasm)
   Genes: IB211_RS03245

11. Methylglyoxal Synthase (MGSA), EC 4.2.3.3
   Dihydroxyacetone phosphate => methylglyoxal + hydrogenphosphate  (cytoplasm)
   Genes: IB211_RS15900

12. Lactoylglutathione Lyase (LGTHL), EC 4.4.1.5
   Reduced glutathione + methylglyoxal => (R)-S-lactoylglutathionate(1-)  (cytoplasm)
   Genes: IB211_RS03875

13. Hydroxyacylglutathione Hydrolase (GLYOX), EC 3.1.2.6
   Water + (R)-S-lactoylglutathionate(1-) => Reduced glutathione + proton + D-lactate  (cytoplasm)
   Genes: IB211_RS00765

Genes: IB211_RS13585, IB211_RS12450, IB211_RS12475, IB211_RS10965, IB211_RS02755, IB211_RS10960, IB211_RS04905, IB211_RS11165, IB211_RS09510, IB211_RS12915, IB211_RS02390, IB211_RS06580, IB211_RS00765, IB211_RS10745, IB211_RS03875, IB211_RS03245, IB211_RS15900, IB211_RS01505, IB211_RS01490, IB211_RS01495, IB211_RS01500, IB211_RS01570, IB211_RS15605, IB211_RS00990